Organism: Pseudonocardia alni. Proteins placed by automatic annotation (unreviewed entries).

Member: glutamate--cysteine ligase (EC 6.3.2.2). Genes: egtA (HDA37_005507, A0A852WIR5)
  L-cysteine + L-glutamate + ATP = gamma-L-glutamyl-L-cysteine + ADP + phosphate + H(+) [RHEA:13285]
Member: L-histidine N(alpha)-methyltransferase (EC 2.1.1.44). Genes: egtD (HDA37_005510, A0A852WG25)
  L-histidine + 3 S-adenosyl-L-methionine = hercynine + 3 S-adenosyl-L-homocysteine + 3 H(+) [RHEA:38471]
Member: gamma-glutamyl hercynylcysteine S-oxide synthase (EC 1.14.99.50). Genes: egtB (HDA37_005508, A0A852W8C2)
  gamma-L-glutamyl-L-cysteine + hercynine + O2 = gamma-L-glutamyl-hercynylcysteine S-oxide + H2O [RHEA:42672]
Member: gamma-glutamyl hercynylcysteine S-oxide hydrolase (EC 3.5.1.118). Genes: egtC (HDA37_005509, A0A852WEU1)
  gamma-L-glutamyl-hercynylcysteine S-oxide + H2O = S-(hercyn-2-yl)-L-cysteine S-oxide + L-glutamate [RHEA:42684]

Pathway: ergothioneine biosynthesis (amino-acid biosynthesis) in Pseudonocardia alni.
